# Pseudomonas nitroreducens L4

Carbohydrate-active enzymes of this genome, by CAZy family (locus or protein name [GenBank protein]).
Taxonomy ID: 46680
Lineage: cellular organisms; Bacteria; Pseudomonadati; Pseudomonadota; Gammaproteobacteria; Pseudomonadales; Pseudomonadaceae; Pseudomonas; Pseudomonas aeruginosa group; /multiresinivorans group; Pseudomonas nitroreducens
Glycoside Hydrolases (GH) in 31 proteins; GlycosylTransferases (GT) in 46 proteins; Polysaccharide Lyases (PL) in 3 proteins; Carbohydrate Esterases (CE) in 3 proteins; Carbohydrate-Binding Modules (CBM) in 8 proteins

GH3
  P3T65_14795 (BglX) [WEX00948.1]
  P3T65_24235 (NagZ) [WEW97313.1]
GH13
  P3T65_19900 (fragment) [WEW96486.1]
  P3T65_19905 (TreS) [WEW96487.1]
  P3T65_19945 (TreY) [WEW96495.1]
GH15
  P3T65_19170 [WEW96349.1]
GH17
  P3T65_26610 [WEW97758.1]
GH19
  P3T65_08825 [WEW99803.1]
GH23
  P3T65_27890 (MltF) [WEW97996.1]
  P3T65_24315 [WEW97329.1]
  P3T65_23800 [WEW97230.1]
  P3T65_07195 [WEW99493.1]
  P3T65_18295 [WEW96185.1]
GH23+CBM50+CBM50+CBM50
  P3T65_16325 [WEW95812.1]
GH39
  P3T65_04320 [WEW98943.1]
GH50
  P3T65_13130 [WEX00614.1]
GH73
  P3T65_25490 (FlgJ) [WEW97548.1]
GH77
  P3T65_19950 (MalQ) [WEW96496.1]
GH102
  P3T65_21165 [WEX01001.1]
GH103
  P3T65_09540 (MltB) [WEW99933.1]
  P3T65_15060 [WEW95579.1]
  P3T65_09570 [WEW99939.1]
  P3T65_11530 (MltB) [WEX00305.1]
GH186
  P3T65_03405 [WEX00860.1]
GHnc
  P3T65_07320 [WEW99517.1]
  P3T65_24055 (MltG) [WEX01017.1]
  P3T65_09545 [WEW99934.1]
GT1
  P3T65_18395 [WEW96204.1]
  P3T65_18425 [WEW96210.1]
GT2
  P3T65_13680 [WEX00936.1]
  P3T65_03000 [WEX00857.1]
  P3T65_13435 [WEX00671.1]
  P3T65_01670 [WEW98439.1]
  P3T65_07895 [WEW99624.1]
  P3T65_28495 (Alg8) [WEW98112.1]
  P3T65_04330 [WEW98945.1]
  P3T65_19965 [WEW96499.1]
  P3T65_11085 (ArnC) [WEX00220.1]
  P3T65_04350 [WEW98949.1]
  P3T65_03760 [WEW98837.1]
  P3T65_03400 (MdoH) [WEW98772.1]
GT2+GH17
  P3T65_13775 [WEX00738.1]
GT4
  P3T65_13730 [WEX00729.1]
  P3T65_13690 [WEX00721.1]
  P3T65_06385 [WEX00882.1]
  P3T65_03045 [WEW98703.1]
  P3T65_06355 [WEW99330.1]
  P3T65_00195 [WEW98172.1]
  P3T65_04315 [WEW98942.1]
  P3T65_06375 [WEW99334.1]
  P3T65_26070 [WEW97654.1]
  P3T65_04040 [WEW98889.1]
  P3T65_04325 [WEW98944.1]
GT5
  P3T65_19960 (GlgA) [WEW96498.1]
GT9
  P3T65_03050 (WaaC) [WEW98704.1]
  P3T65_03055 (WaaF) [WEW98705.1]
GT19
  P3T65_13895 (LpxB) [WEX00761.1]
GT20
  P3T65_19175 (OtsA) [WEW96350.1]
GT28
  P3T65_11710 (MurG) [WEX00339.1]
GT30
  P3T65_02930 (WaaA) [WEX00856.1]
GT35
  P3T65_19875 [WEW96481.1]
GT41
  P3T65_13430 [WEX00670.1]
GT51
  P3T65_01160 (MrcB) [WEW98346.1]
  P3T65_03215 [WEW98736.1]
GT83
  P3T65_11070 (ArnT) [WEX00218.1]
GT99+GT2+GT4
  P3T65_03795 [WEW98843.1]
GT104
  P3T65_23710 (EarP) [WEW97214.1]
GT119
  P3T65_09535 (RodA) [WEX00902.1]
  P3T65_11705 (FtsW) [WEX00338.1]
GTnc
  P3T65_25545 (NrfB) [WEW97558.1]
  P3T65_03800 [WEW98844.1]
PL5
  P3T65_28525 [WEX01049.1]
PL7
  P3T65_16185 [WEW95789.1]
  P3T65_15055 [WEW95578.1]
CE4
  P3T65_23365 (PuuE) [WEW97150.1]
  P3T65_20165 [WEW96538.1]
CE11
  P3T65_11740 (LpxC) [WEX00345.1]
CBM48+GH13
  P3T65_19935 (GlgX) [WEW96493.1]
  P3T65_19910 (GlgB) [WEW96488.1]
  P3T65_19955 (TreZ) [WEW96497.1]
CBM50
  P3T65_13990 [WEX00939.1]
  P3T65_02745 (AmiB) [WEW98645.1]
  P3T65_06060 [WEW99272.1]
  P3T65_07725 (LysM) [WEW99594.1]